EMBL GEMs Tersicoccus phoenicis DSM 30849: Pentose phosphate pathway
Organism: Tersicoccus phoenicis DSM 30849
11 reactions and 10 genes.
The model file names no subsystems; reactions are grouped by the subsystem or pathway that their identifiers have in BiGG, VMH, KEGG or MetaCyc, so a group may be only a fragment of its pathway.

- Nicotinamide adenine dinucleotide phosphate + Beta D glucose 6 phosphate → 6-phospho-D-glucono-1,5-lactone + H+ + Nicotinamide adenine dinucleotide phosphate - reduced in the cytosol. Beta-D-Glucose-6-phosphate NADP+ 1-oxoreductase (EC 1.1.1.49), encoded by WP_076705718.1.
- D-Glucose 6-phosphate + Nicotinamide adenine dinucleotide phosphate ⇌ 6-phospho-D-glucono-1,5-lactone + H+ + Nicotinamide adenine dinucleotide phosphate - reduced in the cytosol. Glucose 6-phosphate dehydrogenase (EC 1.1.1.49), encoded by WP_076705718.1 or WP_083956031.1.
- 6-phospho-D-glucono-1,5-lactone + H2O → 6-Phospho-D-gluconate + H+ in the cytosol. 6-phosphogluconolactonase (EC 3.1.1.31), encoded by WP_076702857.1.
- 6-Phospho-D-gluconate → 2-Dehydro-3-deoxy-D-gluconate 6-phosphate + H2O in the cytosol. 6-phosphogluconate dehydratase (EC 4.2.1.12), no gene assigned.
- 2-Dehydro-3-deoxy-D-gluconate 6-phosphate → Glyceraldehyde 3-phosphate + Pyruvate in the cytosol. 2-dehydro-3-deoxy-phosphogluconate aldolase (EC 4.1.2.55), encoded by WP_076701061.1.
- Glyceraldehyde 3-phosphate + Sedoheptulose 7-phosphate ⇌ D-Erythrose 4-phosphate + D-Fructose 6-phosphate in the cytosol. Transaldolase (EC 2.2.1.2), encoded by WP_076702852.1.
- D-Erythrose 4-phosphate + D-Xylulose 5-phosphate ⇌ D-Fructose 6-phosphate + Glyceraldehyde 3-phosphate in the cytosol. Transketolase (EC 2.2.1.1), encoded by WP_083956041.1.
- Alpha-D-Ribose 5-phosphate + D-Xylulose 5-phosphate ⇌ Glyceraldehyde 3-phosphate + Sedoheptulose 7-phosphate in the cytosol. Transketolase (EC 2.2.1.1), encoded by WP_083956041.1.
- 6-Phospho-D-gluconate + Nicotinamide adenine dinucleotide phosphate → CO2 + Nicotinamide adenine dinucleotide phosphate - reduced + D-Ribulose 5-phosphate in the cytosol. Phosphogluconate dehydrogenase (EC 1.1.1.44), encoded by WP_076705321.1 or WP_083956184.1.
- D-Ribulose 5-phosphate ⇌ D-Xylulose 5-phosphate in the cytosol. Ribulose 5-phosphate 3-epimerase (EC 5.1.3.1), encoded by WP_076700585.1.
- Alpha-D-Ribose 5-phosphate ⇌ D-Ribulose 5-phosphate in the cytosol. Ribose-5-phosphate isomerase (EC 5.3.1.6), encoded by WP_076703765.1.

Genes: WP_076701061.1, WP_076705718.1, WP_083956031.1, WP_076705321.1, WP_083956184.1, WP_076702857.1, WP_076700585.1, WP_076703765.1, WP_076702852.1, WP_083956041.1